Lipid metabolism > galactolipid and sulfolipid biosynthesis > UDP-sulfoquinovose:DAG sulfoquinovosyltransferase
Schrenkiella parvula, MapMan bin assignment (PLAZA 5.0)

Identifier: 5.3.7
Parent bin: Lipid metabolism > galactolipid and sulfolipid biosynthesis

Genes assigned to this bin (1):
- Sp6g40570
